# Protein translocation > nucleus > nucleocytoplasmic transport > nuclear pore complex (NPC) > outer ring > scaffold nucleoporin (RAE1)

Organism: Quercus lobata
Source: MapMan bin assignment (PLAZA 5.0)

Genes assigned to this bin (2):
- QL05p034606
- QL05p034855

Identifier: 23.5.1.1.1.9
Parent bin: Protein translocation > nucleus > nucleocytoplasmic transport > nuclear pore complex (NPC) > outer ring
